Organism: Rodentibacter ratti. Proteins placed by automatic annotation (unreviewed entries).

Other members. Genes: efp (BKG92_03320, A0A1V3L8Y1)

Pathway: polypeptide chain elongation (protein biosynthesis) in Rodentibacter ratti.
